One subsystem of EMBL GEMs Nocardiopsis trehalosi NBRC 14201, a genome-scale metabolic model of Nocardiopsis trehalosi NBRC 14201: 9 reactions and 7 genes.
The model file names no subsystems; reactions are grouped by the subsystem or pathway that their identifiers have in BiGG, VMH, KEGG or MetaCyc, so a group may be only a fragment of its pathway.

1. 4 hydroxybenzoate NADPHoxygen oxidoreductase  3 hydroxylating, EC 1.14.13.33
   4-Hydroxybenzoate + H+ + Nicotinamide adenine dinucleotide phosphate - reduced + O2 → H2O + Nicotinamide adenine dinucleotide phosphate + 3,4-Dihydroxybenzoate  (cytosol)
   Genes: WP_067965017.1

2. Protocatechuate 3 4 dioxygenase, EC 1.13.11.3
   O2 + 3,4-Dihydroxybenzoate → 2 H+ + Cis,cis-Butadiene-1,2,4-tricarboxylate  (cytosol)
   Genes: WP_067965010.1 and WP_067965011.1

3. MUCCY kt, EC 5.5.1.2
   H+ + Cis,cis-Butadiene-1,2,4-tricarboxylate → 4-Carboxymuconolactone  (cytosol)
   Genes: WP_067965013.1

4. 4CMLCL kt, EC 4.1.1.44
   H+ + 4-Carboxymuconolactone → CO2 + 5-Oxo-4,5-dihydrofuran-2-acetate  (cytosol)

5. 3-oxoadipate enol-lactone hydrolase, EC 3.1.1.24
   H2O + 5-Oxo-4,5-dihydrofuran-2-acetate → H+ + 3-Oxoadipate  (cytosol)
   Genes: WP_067965015.1

6. 3-oxoadipate CoA-transferase, EC 2.8.3.6
   Succinyl-CoA + 3-Oxoadipate → 3-Oxoadipyl-CoA + Succinate  (cytosol)

7. Dehydroshikimate dehydratase, EC 4.2.1.118
   3-Dehydroshikimate → H2O + 3,4-Dihydroxybenzoate  (cytosol)
   Genes: WP_067975658.1

8. VanillinNAD oxidoreductase, EC 1.2.1.67
   H2O + Nicotinamide adenine dinucleotide + Vanillin → 2 H+ + Nicotinamide adenine dinucleotide - reduced + Vanillate  (cytosol)
   Genes: WP_084469028.1

9. Vanillateoxygen oxidoreductase  demethylating, EC 1.14.13.82
   H+ + Nicotinamide adenine dinucleotide - reduced + O2 + Vanillate → Formaldehyde + H2O + Nicotinamide adenine dinucleotide + 3,4-Dihydroxybenzoate  (cytosol)

Genes: WP_067965017.1, WP_067975658.1, WP_067965013.1, WP_067965015.1, WP_067965010.1, WP_067965011.1, WP_084469028.1

Subsystem: Aromatic Compounds Degradation, B Ketoadipate pathway